Organism: Cryobacterium tagatosivorans. Proteins placed by automatic annotation (unreviewed entries).

Member: UDP-glucose--hexose-1-phosphate uridylyltransferase (EC 2.7.7.12). Genes: galT (E3O23_05255, A0A4R8UFP1)
  alpha-D-galactose 1-phosphate + UDP-alpha-D-glucose = alpha-D-glucose 1-phosphate + UDP-alpha-D-galactose [RHEA:13989]
Member: UDP-glucose 4-epimerase (EC 5.1.3.2). Genes: galE (E3O23_04330, A0A4R8UG54), galE (E3O23_04440, A0A4R8UG70)
  UDP-alpha-D-glucose = UDP-alpha-D-galactose [RHEA:22168]

Pathway: galactose metabolism (carbohydrate metabolism) in Cryobacterium tagatosivorans.
